Glycerophospholipid metabolism in Streptomyces bauhiniae

Class: Membrane lipid metabolism. Proteins placed by automatic annotation (unreviewed entries).

Member: glycerol-3-phosphate dehydrogenase [NAD(P)(+)] (EC 1.1.1.94); glycerol-3-phosphate dehydrogenase (NAD(+)) (EC 1.1.1.8). Genes: gpsA (E5083_04760, A0A4Z1DFM0)
  sn-glycerol 3-phosphate + NAD(+) = dihydroxyacetone phosphate + NADH + H(+) [RHEA:11092]
  sn-glycerol 3-phosphate + NADP(+) = dihydroxyacetone phosphate + NADPH + H(+) [RHEA:11096]
